Organism: Brassica oleracea
Source: PlantRegMap

Genes with the motif in their promoter (613):
LOC106319146, LOC106299884, LOC106318701, LOC106298754, LOC106344654, LOC106295215, LOC106320192, LOC106335688, LOC106293581, LOC106311787, LOC106296308, LOC106293775, LOC106299603, LOC106342067, LOC106296892, LOC106335999, LOC106302370, LOC106329204, LOC106332933, LOC106341140, LOC106324668, LOC106297017, LOC106317394, LOC106305898, LOC106322599,
LOC106339929, LOC106336213, LOC106298022, LOC106302234, LOC106343908, LOC106319445, LOC106344574, TRNAE-CUC, LOC106318199, LOC106333443, LOC106321334, LOC106314961, LOC106320269, LOC106338240, LOC106342610, LOC106323754, LOC106342534, LOC106308837, LOC106328071, LOC106316799, LOC106319537, LOC106293785, LOC106307349, LOC106323140, LOC106332062,
LOC106317535, LOC106308508, LOC106322788, LOC106335628, LOC106325090, LOC106343765, LOC106322794, LOC106317902, LOC106311998, LOC106319197, LOC106334240, LOC106331499, LOC106327929, LOC106328084, LOC106301281, LOC106338789, LOC106337315, LOC106301104, LOC106322724, LOC106335291, LOC106332503, LOC106328065, LOC106298692, LOC106336888, LOC106324060,
LOC106307578, LOC106339428, LOC106337474, LOC106309854, LOC106343031, LOC106322552, LOC106319243, LOC106337365, LOC106342857, LOC106318145, LOC106307353, LOC106305523, LOC106322241, LOC106324407, LOC106338755, LOC106328167, LOC106299647, LOC106321611, LOC106299236, LOC106330839, LOC106320714, LOC106297137, LOC106301246, LOC106331287, LOC106315191,
LOC106319707, LOC106300206, LOC106316135, LOC106315142, LOC106296708, LOC106306796, LOC106336937, LOC106309182, LOC106295536, LOC106312341, LOC106336718, LOC106307119, LOC106299221, LOC106334767, LOC106306149, LOC106330441, LOC106306921, LOC106334673, LOC106341459, LOC106312535, LOC106339460, TRNAW-CCA, LOC106307518, LOC106303487, LOC106316001,
LOC106299206, LOC106315277, LOC106302368, LOC106293295, LOC106309255, TRNAF-GAA, LOC106296072, LOC106343130, LOC106324684, LOC106293328, LOC106298766, LOC106293749, LOC106330297, LOC106318027, LOC106312050, LOC106342971, LOC106318841, LOC106313808, LOC106292739, LOC106327633, LOC106315902, LOC106300499, LOC106332460, LOC106329896, LOC106341383,
LOC106317918, LOC106294435, LOC106328131, LOC106341027, LOC106322811, LOC106314096, LOC106343496, LOC106313876, LOC106307872, LOC106303679, LOC106339738, LOC106298698, LOC106342886, LOC106313839, LOC106340686, LOC106341176, LOC106305769, LOC106302767, LOC106342905, LOC106301145, LOC106325654, LOC106324244, LOC106335334, LOC106301327, LOC106307878,
LOC106320715, LOC106297926, LOC106322521, LOC106301949, LOC106321655, LOC106313154, LOC106316567, LOC106343098, LOC106312514, LOC106320328, LOC106301069, LOC106296547, LOC106338776, LOC106302237, LOC106293804, LOC106292929, LOC106292280, LOC106313830, LOC106294234, LOC106297986, LOC106326736, LOC106298121, LOC106313565, LOC106327373, LOC106296943,
LOC106303238, LOC106306166, LOC106330707, LOC106342648, LOC106336728, LOC106319873, LOC106296891, LOC106344740, LOC106324293, LOC106320874, LOC106317305, LOC106302951, LOC106338753, LOC106327255, LOC106332088, LOC106322530, LOC106323854, LOC106315999, LOC106293598, LOC106328895, LOC106309504, LOC106335794, LOC106321656, LOC106339623, LOC106305012,
LOC106320125, LOC106318183, LOC106327025, LOC106334611, LOC106292804, LOC106302877, LOC106316494, LOC106307621, LOC106337159, LOC106306443, LOC106304805, LOC106296189, LOC106294614, LOC106340621, LOC106316231, LOC106340762, LOC106329718, LOC106302366, LOC106293622, LOC106312400, LOC106318673, LOC106307677, LOC106314288, LOC106334757, LOC106296499,
LOC106310429, LOC106343724, LOC106306077, LOC106328258, LOC106307815, LOC106315534, LOC106327073, LOC106311053, LOC106299643, LOC106307634, LOC106306117, LOC106313893, LOC106312001, LOC106296474, LOC106329894, LOC106341051, LOC106296471, LOC106338303, LOC106311771, LOC106318029, LOC106332738, LOC106301638, LOC106310260, LOC106296417, LOC106331853,
LOC106340508, LOC106307441, LOC106312868, LOC106309083, LOC106296975, LOC106321779, LOC106309573, LOC106327882, LOC106306713, LOC106306288, LOC106336080, LOC106300635, LOC106294615, LOC106329108, LOC106331612, LOC106301318, LOC106303045, LOC106299737, LOC106315865, LOC106336889, LOC106304257, LOC106333377, TRNAC-GCA, LOC106308436, LOC106310686,
LOC106304534, LOC106328784, LOC106332384, LOC106300149, LOC106298662, LOC106312921, LOC106342542, LOC106316105, LOC106304051, LOC106293777, LOC106301641, LOC106329888, LOC106293078, LOC106319578, LOC106333551, LOC106308936, LOC106296816, LOC106342624, LOC106325445, LOC106341505, LOC106341717, LOC106310057, LOC106339352, LOC106305313, LOC106344981,
LOC106303904, LOC106329032, LOC106313279, LOC106308521, LOC106305229, LOC106302402, LOC106312349, LOC106299521, LOC106321216, LOC106293345, LOC106306729, LOC106341430, LOC106314891, LOC106307929, LOC106332808, LOC106321783, LOC106341263, LOC106303354, LOC106305198, LOC106328427, LOC106337924, LOC106343577, LOC106323208, LOC106342486, LOC106297840,
LOC106308910, LOC106337547, LOC106304135, LOC106293925, LOC106294284, LOC106300962, LOC106320760, LOC106294120, LOC106337390, LOC106296526, LOC106303811, LOC106321418, LOC106335087, LOC106298953, LOC106328337, LOC106299648, LOC106302905, LOC106341182, LOC106294613, LOC106330304, LOC106319158, LOC106311768, LOC106307932, LOC106315658, LOC106327709,
LOC106314494, LOC106311780, LOC106307170, LOC106305329, LOC106328003, LOC106295961, LOC106305761, LOC106334213, LOC106297732, LOC106318202, LOC106305327, LOC106326085, LOC106329636, LOC106299775, LOC106305943, LOC106314742, LOC106325170, LOC106336279, LOC106320011, TRNAT-CGU, LOC106314234, LOC106336877, LOC106336800, LOC106333795, LOC106342236,
LOC106320526, LOC106320558, LOC106299071, LOC106330939, LOC106332325, LOC106336086, LOC106294013, LOC106338232, LOC106314504, LOC106304357, LOC106325542, LOC106306118, LOC106293393, LOC106341674, LOC106313407, LOC106298174, LOC106307103, LOC106304321, LOC106333287, LOC106308733, LOC106309509, LOC106342052, LOC106329086, LOC106323422, LOC106294398,
LOC106298211, LOC106296009, LOC106330513, LOC106315763, LOC106316108, LOC106334068, LOC106312128, LOC106331929, LOC106325964, LOC106342117, LOC106307076, LOC106318339, LOC106328819, LOC106310867, LOC106310985, LOC106305911, LOC106296454, TRNAK-UUU, LOC106322661, LOC106330227, LOC106331591, LOC106342709, LOC106303751, LOC106325292, TRNAP-AGG,
LOC106314224, LOC106339229, LOC106315803, LOC106300497, LOC106304979, LOC106303200, LOC106310580, LOC106294099, LOC106324683, LOC106331200, LOC106306980, LOC106338731, LOC106339680, LOC106299618, LOC106312923, LOC106318066, LOC106296052, LOC106328360, LOC106335828, LOC106303759, LOC106331745, LOC106317037, LOC106336727, LOC106300928, LOC106317924,
LOC106342144, LOC106339819, LOC106311294, LOC106314780, LOC106314162, LOC106300283, LOC106343892, LOC106317014, LOC106329276, LOC106319003, LOC106342350, LOC106311251, LOC106323394, LOC106333459, LOC106307614, LOC106293692, LOC106321340, LOC106297907, LOC106300780, LOC106336241, LOC106335879, LOC106315115, LOC106305332, LOC106338659, LOC106344615,
LOC106295246, LOC106317923, LOC106293098, LOC106309503, LOC106323085, LOC106344555, LOC106328978, LOC106299629, LOC106345055, LOC106335098, LOC106308678, LOC106308749, LOC106305282, LOC106296228, LOC106320680, LOC106301783, LOC106328211, LOC106332311, LOC106340400, LOC106326050, LOC106339490, LOC106334263, LOC106313322, LOC106333050, LOC106323530,
LOC106339971, LOC106315747, LOC106300748, LOC106342635, LOC106292755, LOC106334089, LOC106329124, LOC106318134, LOC106341749, LOC106331754, LOC106330906, LOC106317026, LOC106296588, LOC106341708, LOC106309449, LOC106306789, LOC106297167, LOC106325934, LOC106303325, LOC106310375, LOC106323690, LOC106293338, LOC106309674, LOC106324315, LOC106342722,
LOC106316289, LOC106304169, LOC106299378, LOC106305052, LOC106320615, LOC106303331, LOC106340856, LOC106330239, LOC106324391, LOC106302114, LOC106304068, LOC106325122, LOC106311037, LOC106307699, LOC106319528, LOC106299582, LOC106294641, LOC106341702, LOC106309977, LOC106308846, LOC106307684, LOC106292597, LOC106292283, LOC106321773, LOC106325174,
LOC106296033, LOC106313951, LOC106296719, LOC106305771, LOC106312550, LOC106304880, LOC106317311, LOC106327129, LOC106339192, LOC106326279, LOC106318847, LOC106322640, LOC106307550, LOC106337599, LOC106343985, LOC106317629, LOC106292550, LOC106305594, LOC106299193, LOC106319157, LOC106295039, LOC106312889, LOC106299817, LOC106313474, LOC106308008,
LOC106300201, LOC106323699, LOC106335424, LOC106302826, LOC106344746, LOC106296954, LOC106333071, LOC106334604, LOC106326438, LOC106322787, LOC106341161, LOC106302519, LOC106292862

Regulon: LOC106322531 targets
